L-histidine biosynthesis

Organism: Micromonas pusilla CCMP1545
Source: MpusillaCyc enzyme list, placed on PMN pathways by enzyme name (computationally predicted pathway/genome database)

Reaction steps:
1. ATP + 5-phospho-α-D-ribose 1-diphosphate <=> 1-(5-phospho-β-D-ribosyl)-ATP + diphosphate (EC 2.4.2.17; ATPPHOSPHORIBOSYLTRANS-RXN)
   enzyme: ATP phosphoribosyltransferase, encoded by MICPUC2.GENEWISE1.C_20495, MICPUC2.EUGENE.0000110030
2. 1-(5-phospho-β-D-ribosyl)-ATP + H2O => 1-(5-phospho-β-D-ribosyl)-AMP + diphosphate + H+ (EC 3.6.1.31; HISTPRATPHYD-RXN)
   enzyme: phosphoribosyl-ATP pyrophosphatase, encoded by FGENESH2_KG.C_40058
3. 1-(5-phospho-β-D-ribosyl)-AMP + H2O => 1-(5-phospho-β-D-ribosyl)-5-[(5-phosphoribosylamino)methylideneamino]imidazole-4-carboxamide (EC 3.5.4.19; HISTCYCLOHYD-RXN)
   enzyme: phosphoribosyl-AMP cyclohydrolase, encoded by FGENESH2_KG.C_40058
4. 1-(5-phospho-β-D-ribosyl)-5-[(5-phosphoribosylamino)methylideneamino]imidazole-4-carboxamide => phosphoribulosylformimino-AICAR-phosphate (EC 5.3.1.16; PRIBFAICARPISOM-RXN)
   enzyme: 1-(5-phosphoribosyl)-5-[(5-phosphoribosylamino)methylideneamino]imidazole-4-carboxamide isomerase, encoded by MICPUC2.EUGENE.0000010929, E_GW1.1.2175.1
5. phosphoribulosylformimino-AICAR-phosphate + L-glutamine => H+ + L-glutamate + D-erythro-1-(imidazol-4-yl)-glycerol 3-phosphate + 5-amino-1-(5-phospho-D-ribosyl)imidazole-4-carboxamide (EC 4.3.2.10; GLUTAMIDOTRANS-RXN)
   enzyme: imidazole glycerol phosphate synthase, encoded by MICPUC2.PG.C_100061
6. D-erythro-1-(imidazol-4-yl)-glycerol 3-phosphate => 3-(imidazol-4-yl)-2-oxopropyl phosphate + H2O (EC 4.2.1.19; IMIDPHOSDEHYD-RXN)
   enzyme: imidazoleglycerol-phosphate dehydratase, encoded by MICPUC2.EUGENE.0000010624
7. 3-(imidazol-4-yl)-2-oxopropyl phosphate + L-glutamate <=> L-histidinol phosphate + 2-oxoglutarate (EC 2.6.1.9; HISTAMINOTRANS-RXN)
   enzyme: histidinol-phosphate aminotransferase, gene not recorded
8. L-histidinol phosphate + H2O => histidinol + phosphate (EC 3.1.3.15; HISTIDPHOS-RXN; location: periplasm (sensu Gram-negative Bacteria), cytosol)
   enzyme: histidinol-phosphatase, encoded by E_GW1.3.979.1
9. histidinol + NAD+ <=> H+ + histidinal + NADH (EC 1.1.1.23; HISTOLDEHYD-RXN)
   enzyme: histidinol dehydrogenase, encoded by MICPUC2.PM.C_SCAFFOLD_13000024
10. histidinal + NAD+ + H2O => 2 H+ + L-histidine + NADH (EC 1.1.1.23; HISTALDEHYD-RXN)
   enzyme: histidinal dehydrogenase, encoded by MICPUC2.PM.C_SCAFFOLD_13000024

Genes (9): MICPUC2.GENEWISE1.C_20495, MICPUC2.EUGENE.0000110030, FGENESH2_KG.C_40058, MICPUC2.EUGENE.0000010929, E_GW1.1.2175.1, MICPUC2.PG.C_100061, MICPUC2.EUGENE.0000010624, E_GW1.3.979.1, MICPUC2.PM.C_SCAFFOLD_13000024

Identifier: HISTSYN-PWY
Pathway class: L-histidine Biosynthesis
Linked pathways: 5-amino-1-(5-phospho-D-ribosyl)imidazole-4-carboxamide -> Inosine-5'-phosphate Biosynthesis; 5-phospho-α-D-ribose 1-diphosphate -> PRPP biosynthesis
Evidence in the reference record: experimental

Summary (from the reference record of this pathway):
The pathway in plants is essentially the same as that operating in microorganisms. However, there are a few noteworthy differences between the plant enzymes and the microbial enzymes: 1) the second and third steps are catalyzed by a single bifunctional enzyme in plants. 2) the fifth step, conversion of phosphoribulosylformimino-AICAR-phosphate (BBM III) to D-erythro-1-(imidazol-4-yl)-glycerol 3-phosphate (IGP) and 5-amino-1-(5-phospho-D-ribosyl)imidazole-4-carboxamide (AICAR), requires two catalytic functions, including the transfer of an amide from L-glutamine, and a cyclization reaction. In prokaryotes, these two catalytic activities are encoded by two genes whose proteins form a complex. In yeast and plants, this conversion is catalyzed by a bifunctional enzyme. 3) like the yeast enzyme but unlike the E. coli enzyme, the plant imidazoleglycerol-phosphate dehydratase is a monofunctional enzyme lacking the histidinol phosphatase activity. In all organisms operating the pathway, the enzyme catalyzing the first step is feedback-inhibited by L-histidine. In plants, the entire pathway is located inside the chloroplast. Plant histidine biosynthesis has been recently reviewed in [PMID 16547652]. The overall level of histidine present in Arabidopsis plants seems to be controlled by the activity of the first enzyme in the pathway because overexpression of either AT1G58080 or AT1G09795 increases the total free histidine content measured in the rosette leaves of Arabidopsis plants. Meanwhile, overexpression of seven downstream genes in the pathway fails to increase the histidine levels [PMID 19486323].
